Organism: Streptosporangium sandarakinum. Proteins placed by automatic annotation (unreviewed entries).

Other members. Genes: pafA (HDA43_006429, A0A852V387)

Pathway: protein pupylation (protein modification) in Streptosporangium sandarakinum.
